Sulfur metabolism in Caenorhabditis nigoni

Class: Energy metabolism. Proteins placed by automatic annotation (unreviewed entries).

Other members. Genes: Cni-suox-1 (B9Z55_025806, A0A2G5T0C4)
